# Protein translocation > chloroplast > thylakoid membrane SRP insertion system > SRP43-SRP54 transit complex

Organism: Magnolia biondii
Source: MapMan bin assignment (PLAZA 5.0)

Protein translocation > chloroplast > thylakoid membrane SRP insertion system > SRP43-SRP54 transit complex > component cpSRP43 (1):
- MBI05_g32371_MAGBIO

Protein translocation > chloroplast > thylakoid membrane SRP insertion system > SRP43-SRP54 transit complex > component cpSRP54 (1):
MBI11_g26443_MAGBIO

Identifier: 23.1.7.3
Parent bin: Protein translocation > chloroplast > thylakoid membrane SRP insertion system
Child terms with annotated genes: Protein translocation > chloroplast > thylakoid membrane SRP insertion system > SRP43-SRP54 transit complex > component cpSRP43 (1); Protein translocation > chloroplast > thylakoid membrane SRP insertion system > SRP43-SRP54 transit complex > component cpSRP54 (1)
